# Protein homeostasis > ubiquitin-proteasome system > ubiquitin-fold protein conjugation > ubiquitin conjugation (ubiquitylation) > polyubiquitination > Ubc13-Uev1 conjugating E2 complex > component Ubc13

Organism: Zea mays
Source: MapMan bin assignment (PLAZA 5.0)

Genes assigned to this bin (5):
LOC100272466, LOC100283106, LOC541984, LOC542600, Zm00001eb130370

Identifier: 19.2.2.1.5.1.1
Parent bin: Protein homeostasis > ubiquitin-proteasome system > ubiquitin-fold protein conjugation > ubiquitin conjugation (ubiquitylation) > polyubiquitination > Ubc13-Uev1 conjugating E2 complex
